# Nutrient uptake > metal homeostasis > iron > long-distance iron transport

Organism: Tarenaya hassleriana
Source: MapMan bin assignment (PLAZA 5.0)

Nutrient uptake > metal homeostasis > iron > long-distance iron transport > ferric-citrate complex transporter (FRD) (4):
THA.LOC104826676, THA.LOC104810146, THA.LOC104810248, THA.LOC104816898

Nutrient uptake > metal homeostasis > iron > long-distance iron transport > ferric cation chelator protein (FPN) (1):
- THA.LOC104806636

Nutrient uptake > metal homeostasis > iron > long-distance iron transport > metal chelator nicotianamine transporter (TCR) (2):
THA.LOC104813218, THA.LOC104819660

Identifier: 25.4.2.5
Parent bin: Nutrient uptake > metal homeostasis > iron
Child terms with annotated genes: Nutrient uptake > metal homeostasis > iron > long-distance iron transport > ferric-citrate complex transporter (FRD) (4); Nutrient uptake > metal homeostasis > iron > long-distance iron transport > ferric cation chelator protein (FPN) (1); Nutrient uptake > metal homeostasis > iron > long-distance iron transport > metal chelator nicotianamine transporter (TCR) (2)
